UDP-alpha-D-glucuronate biosynthesis in Gluconobacter oxydans 621H

Class: Nucleotide-sugar biosynthesis. Proteins placed by automatic annotation (unreviewed entries).

Sub-pathway: UDP-alpha-D-glucuronate from UDP-alpha-D-glucose
Step 1 of 1: UDP-glucose 6-dehydrogenase (EC 1.1.1.22). Genes: GOX0924 (Q5FSF0)
  UDP-alpha-D-glucose + 2 NAD(+) + H2O = UDP-alpha-D-glucuronate + 2 NADH + 3 H(+) [RHEA:23596]
